Oxidative Phosphorylation in Bradyrhizobium erythrophlei MT12
Subsystem of EMBL GEMs Bradyrhizobium erythrophlei MT12, a genome-scale metabolic model of Bradyrhizobium erythrophlei MT12. It holds 24 reactions and 41 genes.
The model file names no subsystems; reactions are grouped by the subsystem or pathway that their identifiers have in BiGG, VMH, KEGG or MetaCyc, so a group may be only a fragment of its pathway.

1. Cytochrome oxidase bd (ubiquinol-8: 2 protons) (periplasm) (CYTBDpp)
   2 H+ [cytosol] + 0.5 O2 [cytosol] + Ubiquinol-8 [cytosol] -> H2O [cytosol] + Ubiquinone-8 [cytosol] + 2 H+ [periplasm]
   Genes: WP_092122131.1 and WP_092122581.1

2. Cytochrome oxidase bo3 (ubiquinol-8: 2.5 protons) (CYTBO3)
   2.5 H+ [cytosol] + 0.5 O2 [cytosol] + Ubiquinol-8 [cytosol] -> H2O [cytosol] + Ubiquinone-8 [cytosol] + 2.5 H+ [extracellular space]
   Genes: WP_092119985.1 and WP_092119988.1 and WP_092119991.1 and WP_092126185.1

3. Cytochrome oxidase bo3 (ubiquinol-8: 4 protons) (periplasm) (CYTBO3_4pp)
   4 H+ [cytosol] + 0.5 O2 [cytosol] + Ubiquinol-8 [cytosol] -> H2O [cytosol] + Ubiquinone-8 [cytosol] + 4 H+ [periplasm]
   Genes: (WP_092118377.1 and WP_092119982.1 and WP_092119985.1 and WP_092119988.1) or (WP_092118380.1 and WP_092119982.1 and WP_092119985.1 and WP_092119991.1) or (WP_092119982.1 and WP_092119985.1 and WP_092119988.1 and WP_092119991.1) or (WP_092119985.1 and WP_092119988.1 and WP_092119991.1 and WP_092126185.1)

4. Glycerol-3-phosphate dehydrogenase (ubiquinone-8) (G3PD5)
   Glycerol 3-phosphate + Ubiquinone-8 -> Dihydroxyacetone phosphate + Ubiquinol-8  (cytosol)
   Genes: WP_092124511.1

5. Glucose dehydrogenase (ubiquinone-8 as acceptor) (GLCDe)
   Ubiquinone-8 [cytosol] + D-Glucose [extracellular space] + H2O [extracellular space] -> Ubiquinol-8 [cytosol] + D-Gluconate [extracellular space] + H+ [extracellular space]
   Genes: WP_092121713.1

6. Glucose dehydrogenase (ubiquinone-8 as acceptor) (periplasm) (GLCDpp)
   Ubiquinone-8 [cytosol] + D-Glucose [periplasm] + H2O [periplasm] -> Ubiquinol-8 [cytosol] + D-Gluconate [periplasm] + H+ [periplasm]
   Genes: WP_092115355.1 or WP_092121713.1 or WP_092123150.1

7. L-Lactate dehydrogenase (ubiquinone) (L_LACD2), EC 1.1.2.3
   L-Lactate + Ubiquinone-8 -> Pyruvate + Ubiquinol-8  (cytosol)
   Genes: WP_092117404.1 or WP_092124979.1

8. Pyruvate oxidase (POX)
   H2O + Pyruvate + Ubiquinone-8 -> Acetate + CO2 + Ubiquinol-8  (cytosol)
   Genes: WP_092124036.1

9. L-Lactate dehydrogenase (menaquinone) (L_LACD3), EC 1.1.2.3
   L-Lactate + Menaquinone 8 -> Menaquinol 8 + Pyruvate  (cytosol)
   Genes: WP_092117404.1 or WP_092124979.1

10. NADH dehydrogenase (menaquinone-8 & 0 protons) (NADH10)
   H+ + Menaquinone 8 + NADH -> Menaquinol 8 + NAD+  (cytosol)
   Genes: WP_092118392.1 or WP_092124025.1

11. NADH dehydrogenase (ubiquinone-8 ) (NADH5)
   H+ + NADH + Ubiquinone-8 -> NAD+ + Ubiquinol-8  (cytosol)
   Genes: WP_092118392.1 or WP_092122966.1

12. NADPH Quinone Reductase (Ubiquinone-8) (NADPHQR2)
   H+ + NADPH + Ubiquinone-8 -> NADP+ + Ubiquinol-8  (cytosol)
   Genes: WP_092113515.1 or WP_092114426.1 or WP_092116880.1 or WP_092124643.1

13. NADPH Quinone Reductase (Menaquinone-8) (NADPHQR3)
   H+ + Menaquinone 8 + NADPH -> Menaquinol 8 + NADP+  (cytosol)
   Genes: WP_092116880.1 or WP_092124025.1 or WP_092124643.1

14. NAD transhydrogenase (NADTRHD), EC 1.6.1.3
   NAD+ + NADPH -> NADH + NADP+  (cytosol)
   Genes: WP_092126318.1 or (WP_092116272.1 and WP_092123493.1)

15. Nitrite Reductase (NADH) (NTRIR2x), EC 1.7.1.4
   5 H+ + 3 NADH + Nitrite -> 2 H2O + 3 NAD+ + Ammonium  (cytosol)
   Genes: WP_092115026.1 and WP_092115027.1

16. QRr
   H+ + NADPH + Ubiquinone -> NADP+ + Ubiquinol  (cytosol)
   Genes: WP_092123175.1

17. NAD(P) transhydrogenase (THD2), EC 1.6.1.1
   NADH [cytosol] + NADP+ [cytosol] + 2 H+ [extracellular space] -> 2 H+ [cytosol] + NAD+ [cytosol] + NADPH [cytosol]
   Genes: WP_092116272.1 and WP_092123493.1

18. NAD(P) transhydrogenase (periplasm) (THD2pp), EC 1.6.1.1
   NADH [cytosol] + NADP+ [cytosol] + 2 H+ [periplasm] -> 2 H+ [cytosol] + NAD+ [cytosol] + NADPH [cytosol]
   Genes: WP_092116272.1 and WP_092123493.1

19. Thioredoxin reductase (NADPH) (TRDR), EC 1.8.1.9
   H+ + NADPH + Oxidized thioredoxin -> NADP+ + Reduced thioredoxin  (cytosol)
   Genes: WP_092115452.1 or WP_092118077.1 or WP_092118220.1 or WP_092118229.1 or WP_092123114.1 or WP_092123270.1 or WP_092124129.1 or WP_092126318.1 or (WP_016847387.1 and WP_092124129.1) or (WP_092118077.1 and WP_092124129.1) or (WP_092118229.1 and WP_092124129.1)

20. CYO1a
   2 H+ [cytosol] + 2 Ferricytochrome c [cytosol] + Ubiquinol [cytosol] -> 2 H+ [extracellular space] + 2 Ferrocytochrome c C42H53FeN8O6S2 [cytosol] + Ubiquinone [cytosol]

21. CYO1b
   0.5 O2 + 2 Ferrocytochrome c C42H53FeN8O6S2 -> H2O + 2 Ferricytochrome c  (cytosol)
   Genes: WP_092115122.1 and WP_092119134.1 and WP_092119137.1 and WP_092119146.1

22. Dimethyl sulfoxide reductase (Demethylmenaquinol 8) (DMSOR2e)
   2-Demethylmenaquinol 8 [cytosol] + Dimethyl sulfoxide [extracellular space] -> 2-Demethylmenaquinone 8 [cytosol] + Dimethyl sulfide [extracellular space] + H2O [extracellular space]

23. NADH dehydrogenase (demethylmenaquinone-8 & 0 protons) (NADH9)
   2-Demethylmenaquinone 8 + H+ + NADH -> 2-Demethylmenaquinol 8 + NAD+  (cytosol)
   Genes: WP_092118392.1

24. NADPH Quinone Reductase (2-Demethylmenaquinone-8) (NADPHQR4)
   2-Demethylmenaquinone 8 + H+ + NADPH -> 2-Demethylmenaquinol 8 + NADP+  (cytosol)
   Genes: WP_092116880.1 or WP_092124643.1